Pentose and glucuronate interconversion in Fictibacillus enclensis

Class: Carbohydrate metabolism. Proteins placed by automatic annotation (unreviewed entries).

Member: mannonate dehydratase (EC 4.2.1.8). Genes: uxuA (AS030_20450, A0A0V8IZS0)
  D-mannonate = 2-dehydro-3-deoxy-D-gluconate + H2O [RHEA:20097]
Member: glucuronate isomerase (EC 5.3.1.12). Genes: uxaC (AS030_20495, A0A0V8J050)
  aldehydo-D-galacturonate = keto-D-tagaturonate [RHEA:27702]
  D-glucuronate = D-fructuronate [RHEA:13049]
